Organism: Zopfia rhizophila CBS 207.26. Proteins placed by automatic annotation (unreviewed entries).

Sub-pathway: D-ribose 5-phosphate from D-ribulose 5-phosphate (non-oxidative stage)
Step 1 of 1: ribose-5-phosphate isomerase (EC 5.3.1.6). Genes: K469DRAFT_703795 (A0A6A6EBV6)
  aldehydo-D-ribose 5-phosphate = D-ribulose 5-phosphate [RHEA:14657]

Sub-pathway: D-glyceraldehyde 3-phosphate and beta-D-fructose 6-phosphate from D-ribose 5-phosphate and D-xylulose 5-phosphate (non-oxidative stage)
Step 2 of 3: transaldolase (EC 2.2.1.2). Genes: K469DRAFT_709913 (A0A6A6E2A4)
  D-sedoheptulose 7-phosphate + D-glyceraldehyde 3-phosphate = D-erythrose 4-phosphate + beta-D-fructose 6-phosphate [RHEA:17053]

Sub-pathway: D-ribulose 5-phosphate from D-glucose 6-phosphate (oxidative stage)
Step 1 of 3: glucose-6-phosphate dehydrogenase (NADP(+)) (EC 1.1.1.49); glucose-6-phosphate dehydrogenase [NAD(P)(+)] (EC 1.1.1.363). Genes: K469DRAFT_727171 (A0A6A6E479)
  D-glucose 6-phosphate + NADP(+) = 6-phospho-D-glucono-1,5-lactone + NADPH + H(+) [RHEA:15841]
Step 2 of 3: 6-phosphogluconolactonase (EC 3.1.1.31). Genes: K469DRAFT_173397 (A0A6A6E4D1)
  6-phospho-D-glucono-1,5-lactone + H2O = 6-phospho-D-gluconate + H(+) [RHEA:12556]
Step 3 of 3: phosphogluconate dehydrogenase (NADP(+)-dependent, decarboxylating) (EC 1.1.1.44). Genes: K469DRAFT_579334 (A0A6A6DYH7), K469DRAFT_706489 (A0A6A6E3N7), K469DRAFT_757436 (A0A6A6ESY3)
  6-phospho-D-gluconate + NADP(+) = D-ribulose 5-phosphate + CO2 + NADPH [RHEA:10116]

Sub-pathway: D-xylulose 5-phosphate from D-ribulose 5-phosphate (non-oxidative stage)
Step 1 of 1: ribulose-phosphate 3-epimerase (EC 5.1.3.1). Genes: K469DRAFT_703477 (A0A6A6D9V8)
  D-ribulose 5-phosphate = D-xylulose 5-phosphate [RHEA:13677]

Pathway: pentose phosphate pathway (carbohydrate degradation) in Zopfia rhizophila CBS 207.26.
